# Protein modification > targeting peptide maturation > endomembrane system > gamma secretase complex > component APH1

Organism: Oryza sativa ssp. indica
Source: MapMan bin assignment (PLAZA 5.0)

Genes assigned to this bin (1):
- OsR498G0203393900.01

Identifier: 18.11.1.5.4
Parent bin: Protein modification > targeting peptide maturation > endomembrane system > gamma secretase complex
